Organism: Aspergillus luchuensis. Proteins placed by automatic annotation (unreviewed entries).

Sub-pathway: prephenate from chorismate
Step 1 of 1: chorismate mutase (EC 5.4.99.5). Genes: ARO7 (AKAW2_41224S, A0A7R7WAV0)
  chorismate = prephenate [RHEA:13897]

Pathway: prephenate biosynthesis (metabolic intermediate biosynthesis) in Aspergillus luchuensis.
